Organism: Hydrogenispora ethanolica. Proteins placed by automatic annotation (unreviewed entries).

Other members. Genes: EDC14_10552 (A0A4R1QRD1), EDC14_101926 (A0A4R1REA2), EDC14_101928 (A0A4R1REA3)

Pathway: Fe-Mo cofactor biosynthesis (cofactor biosynthesis) in Hydrogenispora ethanolica.
